Riboflavin biosynthesis in Novosphingobium aerophilum

Class: Cofactor biosynthesis. Proteins placed by automatic annotation (unreviewed entries).

Sub-pathway: 2-hydroxy-3-oxobutyl phosphate from D-ribulose 5-phosphate
Step 1 of 1: 3,4-dihydroxy-2-butanone-4-phosphate synthase (EC 4.1.99.12). Genes: ribB (H7F49_00270, A0A7X1F4A2)
  D-ribulose 5-phosphate = (2S)-2-hydroxy-3-oxobutyl phosphate + formate + H(+) [RHEA:18457]

Sub-pathway: 5-amino-6-(D-ribitylamino)uracil from GTP
Step 1 of 4: GTP cyclohydrolase II (EC 3.5.4.25). Genes: ribA (H7F49_13640, A0A7X1F985)
  GTP + 4 H2O = 2,5-diamino-6-hydroxy-4-(5-phosphoribosylamino)-pyrimidine + formate + 2 phosphate + 3 H(+) [RHEA:23704]
Step 2 of 4: diaminohydroxyphosphoribosylaminopyrimidine deaminase (EC 3.5.4.26); 5-amino-6-(5-phosphoribosylamino)uracil reductase (EC 1.1.1.193). Genes: ribD (H7F49_16775, A0A7X1FAD2)
  2,5-diamino-6-hydroxy-4-(5-phosphoribosylamino)-pyrimidine + H2O + H(+) = 5-amino-6-(5-phospho-D-ribosylamino)uracil + NH4(+) [RHEA:21868]
  5-amino-6-(5-phospho-D-ribitylamino)uracil + NADP(+) = 5-amino-6-(5-phospho-D-ribosylamino)uracil + NADPH + H(+) [RHEA:17845]

Sub-pathway: riboflavin from 2-hydroxy-3-oxobutyl phosphate and 5-amino-6-(D-ribitylamino)uracil
Step 1 of 2: 6,7-dimethyl-8-ribityllumazine synthase (EC 2.5.1.78). Genes: ribH (H7F49_00275, A0A7X1KAF6)
  (2S)-2-hydroxy-3-oxobutyl phosphate + 5-amino-6-(D-ribitylamino)uracil = 6,7-dimethyl-8-(1-D-ribityl)lumazine + phosphate + 2 H2O + H(+) [RHEA:26152]
